Organism: Hordeum vulgare
Source: MapMan bin assignment (PLAZA 5.0)

Genes assigned to this bin (1):
- Horvu_MOREX_7H01G243800

MapMan bin: Phytohormone action > gibberellin > transport > multi-functional transporter (NPF3.1)
Identifier: 11.6.4.1
Parent bin: Phytohormone action > gibberellin > transport
